IMP biosynthesis via de novo pathway in Caulobacter vibrioides CB15

Class: Purine metabolism. Proteins placed by automatic annotation (unreviewed entries).

Sub-pathway: N(1)-(5-phospho-D-ribosyl)glycinamide from 5-phospho-alpha-D-ribose 1-diphosphate
Step 1 of 2: amidophosphoribosyltransferase (EC 2.4.2.14). Genes: purF (CC_1658, Q9A7R2)
  5-phospho-beta-D-ribosylamine + L-glutamate + diphosphate = 5-phospho-alpha-D-ribose 1-diphosphate + L-glutamine + H2O [RHEA:14905]

Sub-pathway: N(2)-formyl-N(1)-(5-phospho-D-ribosyl)glycinamide from N(1)-(5-phospho-D-ribosyl)glycinamide (10-formyl THF route)
Step 1 of 1: phosphoribosylglycinamide formyltransferase 1 (EC 2.1.2.2). Genes: purN (CC_1702, Q9A7M0)
  N(1)-(5-phospho-beta-D-ribosyl)glycinamide + (6R)-10-formyltetrahydrofolate = N(2)-formyl-N(1)-(5-phospho-beta-D-ribosyl)glycinamide + (6S)-5,6,7,8-tetrahydrofolate + H(+) [RHEA:15053]

Sub-pathway: 5-amino-1-(5-phospho-D-ribosyl)imidazole from N(2)-formyl-N(1)-(5-phospho-D-ribosyl)glycinamide
Step 1 of 2: phosphoribosylformylglycinamidine synthase (EC 6.3.5.3). Genes: purS (CC_2492, Q9A5F8)
  N(2)-formyl-N(1)-(5-phospho-beta-D-ribosyl)glycinamide + L-glutamine + ATP + H2O = 2-formamido-N(1)-(5-O-phospho-beta-D-ribosyl)acetamidine + L-glutamate + ADP + phosphate + H(+) [RHEA:17129]
Step 2 of 2: phosphoribosylformylglycinamidine cyclo-ligase (EC 6.3.3.1). Genes: purM (CC_1703, Q9A7L9)
  2-formamido-N(1)-(5-O-phospho-beta-D-ribosyl)acetamidine + ATP = 5-amino-1-(5-phospho-beta-D-ribosyl)imidazole + ADP + phosphate + H(+) [RHEA:23032]

Sub-pathway: 5-amino-1-(5-phospho-D-ribosyl)imidazole-4-carboxylate from 5-amino-1-(5-phospho-D-ribosyl)imidazole (N5-CAIR route)
Step 1 of 2: 5-(carboxyamino)imidazole ribonucleotide synthase (EC 6.3.4.18). Genes: purK (CC_3283, Q9A3C1)
  5-amino-1-(5-phospho-beta-D-ribosyl)imidazole + hydrogencarbonate + ATP = 5-carboxyamino-1-(5-phospho-D-ribosyl)imidazole + ADP + phosphate + 2 H(+) [RHEA:19317]
Step 2 of 2: 5-(carboxyamino)imidazole ribonucleotide mutase (EC 5.4.99.18). Genes: purE (CC_3284, Q9A3C0)
  5-carboxyamino-1-(5-phospho-D-ribosyl)imidazole + H(+) = 5-amino-1-(5-phospho-D-ribosyl)imidazole-4-carboxylate [RHEA:13193]

Sub-pathway: 5-amino-1-(5-phospho-D-ribosyl)imidazole-4-carboxamide from 5-amino-1-(5-phospho-D-ribosyl)imidazole-4-carboxylate
Step 2 of 2: adenylosuccinate lyase (EC 4.3.2.2). Genes: CC_2487 (Q9A5G3)
  (2S)-2-[5-amino-1-(5-phospho-beta-D-ribosyl)imidazole-4-carboxamido]succinate = 5-amino-1-(5-phospho-beta-D-ribosyl)imidazole-4-carboxamide + fumarate [RHEA:23920]
  N(6)-(1,2-dicarboxyethyl)-AMP = fumarate + AMP [RHEA:16853]

Sub-pathway: formate from 10-formyl-5,6,7,8-tetrahydrofolate
Step 1 of 1: formyltetrahydrofolate deformylase (EC 3.5.1.10). Genes: purU (CC_3630, Q9A2D5)
  (6R)-10-formyltetrahydrofolate + H2O = (6S)-5,6,7,8-tetrahydrofolate + formate + H(+) [RHEA:19833]
